# Fatty acid biosynthesis - Roseburia intestinalis XB6B4
KEGG pathway rix00061
Organism: Roseburia intestinalis XB6B4 (Prokaryotes > Bacteria > Clostridia > Roseburia)
Genes are placed on KEGG's reference pathway by orthology. The organism may not use every step.
Class: Metabolism > Lipid metabolism

Fatty acid biosynthesis, initiation (module M00082, partly present)
Step 1: Acetyl-CoA <=> Malonyl-CoA. Reaction R00742. No gene is listed for this step.
Step 2: Malonyl-CoA => Malonyl-[acyl-carrier protein]. Malonyl-CoA + Acyl-carrier protein <=> CoA + Malonyl-[acyl-carrier protein] (R01626, EC 2.3.1.39). Catalysed by [acyl-carrier-protein] S-malonyltransferase: RO1_41800.
Step 3: From the substrate of step 1: Acetyl-CoA => Acetyl-[acyl-carrier protein]. Reaction R01624. No gene is listed for this step.
Step 4: Acetyl-[acyl-carrier protein] + Malonyl-[acyl-carrier protein] => Acetoacetyl-[acp]. Acetyl-[acyl-carrier protein] + Malonyl-[acyl-carrier protein] <=> Acetoacetyl-[acp] + CO2 + Acyl-carrier protein (R04355, EC 2.3.1.179). Catalysed by 3-oxoacyl-[acyl-carrier-protein] synthase II: RO1_41820.
Alternative to steps 3-4: Acetyl-CoA + Malonyl-[acyl-carrier protein] => Acetoacetyl-[acp]. Acetyl-CoA + Malonyl-[acyl-carrier protein] <=> Acetoacetyl-[acp] + CoA + CO2 (R10707, EC 2.3.1.180). Catalysed by 3-oxoacyl-[acyl-carrier-protein] synthase III: RO1_41850.

Further reactions
Acetoacetyl-[acp] <=> (3R)-3-Hydroxybutanoyl-[acyl-carrier protein]. (3R)-3-Hydroxybutanoyl-[acyl-carrier protein] + NADP+ <=> Acetoacetyl-[acp] + NADPH + H+ (R04533, EC 1.1.1.100). Catalysed by 3-oxoacyl-[acyl-carrier protein] reductase: RO1_02470, RO1_41810.
But-2-enoyl-[acyl-carrier protein] <=> Butyryl-[acp]. Butyryl-[acp] + NAD+ <=> But-2-enoyl-[acyl-carrier protein] + NADH + H+ (R04429, EC 1.3.1.9). Catalysed by enoyl-[acyl-carrier protein] reductase II: RO1_41790.
Butyryl-[acp] + Malonyl-[acyl-carrier protein] => 3-Oxohexanoyl-[acp]. Butyryl-[acp] + Malonyl-[acyl-carrier protein] <=> 3-Oxohexanoyl-[acp] + CO2 + Acyl-carrier protein (R04952, EC 2.3.1.179). Catalysed by 3-oxoacyl-[acyl-carrier-protein] synthase II: RO1_41820.
3-Oxohexanoyl-[acp] <=> (3R)-3-Hydroxyhexanoyl-[acyl-carrier protein]. (3R)-3-Hydroxyhexanoyl-[acyl-carrier protein] + NADP+ <=> 3-Oxohexanoyl-[acp] + NADPH + H+ (R04953, EC 1.1.1.100). Catalysed by 3-oxoacyl-[acyl-carrier protein] reductase: RO1_02470, RO1_41810.
trans-Hex-2-enoyl-[acp] <=> Hexanoyl-[acp]. Hexanoyl-[acp] + NAD+ <=> trans-Hex-2-enoyl-[acp] + NADH + H+ (R04955, EC 1.3.1.9). Catalysed by enoyl-[acyl-carrier protein] reductase II: RO1_41790.
Hexanoyl-[acp] + Malonyl-[acyl-carrier protein] => 3-Oxooctanoyl-[acp]. Hexanoyl-[acp] + Malonyl-[acyl-carrier protein] <=> 3-Oxooctanoyl-[acp] + CO2 + Acyl-carrier protein (R04957, EC 2.3.1.179). Catalysed by 3-oxoacyl-[acyl-carrier-protein] synthase II: RO1_41820.
3-Oxooctanoyl-[acp] <=> (3R)-3-Hydroxyoctanoyl-[acyl-carrier protein]. (3R)-3-Hydroxyoctanoyl-[acyl-carrier protein] + NADP+ <=> 3-Oxooctanoyl-[acp] + NADPH + H+ (R04536, EC 1.1.1.100). Catalysed by 3-oxoacyl-[acyl-carrier protein] reductase: RO1_02470, RO1_41810.
trans-Oct-2-enoyl-[acp] <=> Octanoyl-[acp]. Octanoyl-[acp] + NAD+ <=> trans-Oct-2-enoyl-[acp] + NADH + H+ (R04958, EC 1.3.1.9). Catalysed by enoyl-[acyl-carrier protein] reductase II: RO1_41790.
Octanoyl-[acp] + Malonyl-[acyl-carrier protein] => 3-Oxodecanoyl-[acp]. Octanoyl-[acp] + Malonyl-[acyl-carrier protein] <=> 3-Oxodecanoyl-[acp] + CO2 + Acyl-carrier protein (R04960, EC 2.3.1.179). Catalysed by 3-oxoacyl-[acyl-carrier-protein] synthase II: RO1_41820.
3-Oxodecanoyl-[acp] <=> (3R)-3-Hydroxydecanoyl-[acyl-carrier protein]. (3R)-3-Hydroxydecanoyl-[acyl-carrier protein] + NADP+ <=> 3-Oxodecanoyl-[acp] + NADPH (R04534, EC 1.1.1.100). Catalysed by 3-oxoacyl-[acyl-carrier protein] reductase: RO1_02470, RO1_41810.
trans-Dec-2-enoyl-[acp] <=> Decanoyl-[acp]. Decanoyl-[acp] + NAD+ <=> trans-Dec-2-enoyl-[acp] + NADH + H+ (R04961, EC 1.3.1.9). Catalysed by enoyl-[acyl-carrier protein] reductase II: RO1_41790.
Decanoyl-[acp] + Malonyl-[acyl-carrier protein] => 3-Oxododecanoyl-[acp]. Decanoyl-[acp] + Malonyl-[acyl-carrier protein] <=> 3-Oxododecanoyl-[acp] + CO2 + Acyl-carrier protein (R04963, EC 2.3.1.179). Catalysed by 3-oxoacyl-[acyl-carrier-protein] synthase II: RO1_41820.
3-Oxododecanoyl-[acp] <=> (3R)-3-Hydroxydodecanoyl-[acyl-carrier protein]. (3R)-3-Hydroxydodecanoyl-[acyl-carrier protein] + NADP+ <=> 3-Oxododecanoyl-[acp] + NADPH + H+ (R04964, EC 1.1.1.100). Catalysed by 3-oxoacyl-[acyl-carrier protein] reductase: RO1_02470, RO1_41810.
trans-Dodec-2-enoyl-[acp] <=> Dodecanoyl-[acyl-carrier protein]. Dodecanoyl-[acyl-carrier protein] + NAD+ <=> trans-Dodec-2-enoyl-[acp] + NADH + H+ (R04724, EC 1.3.1.9). Catalysed by enoyl-[acyl-carrier protein] reductase II: RO1_41790.
Dodecanoyl-[acyl-carrier protein] + Malonyl-[acyl-carrier protein] => 3-Oxotetradecanoyl-[acp]. Dodecanoyl-[acyl-carrier protein] + Malonyl-[acyl-carrier protein] <=> 3-Oxotetradecanoyl-[acp] + CO2 + Acyl-carrier protein (R04726, EC 2.3.1.179). Catalysed by 3-oxoacyl-[acyl-carrier-protein] synthase II: RO1_41820.
3-Oxotetradecanoyl-[acp] <=> (3R)-3-Hydroxytetradecanoyl-[acyl-carrier protein]. (3R)-3-Hydroxytetradecanoyl-[acyl-carrier protein] + NADP+ <=> 3-Oxotetradecanoyl-[acp] + NADPH + H+ (R04566, EC 1.1.1.100). Catalysed by 3-oxoacyl-[acyl-carrier protein] reductase: RO1_02470, RO1_41810.
trans-Tetradec-2-enoyl-[acp] <=> Tetradecanoyl-[acp]. Tetradecanoyl-[acp] + NAD+ <=> trans-Tetradec-2-enoyl-[acp] + NADH + H+ (R04966, EC 1.3.1.9). Catalysed by enoyl-[acyl-carrier protein] reductase II: RO1_41790.
Tetradecanoyl-[acp] + Malonyl-[acyl-carrier protein] => 3-Oxohexadecanoyl-[acp]. Tetradecanoyl-[acp] + Malonyl-[acyl-carrier protein] <=> 3-Oxohexadecanoyl-[acp] + CO2 + Acyl-carrier protein (R04968, EC 2.3.1.179). Catalysed by 3-oxoacyl-[acyl-carrier-protein] synthase II: RO1_41820.
3-Oxohexadecanoyl-[acp] <=> (3R)-3-Hydroxypalmitoyl-[acyl-carrier protein]. (3R)-3-Hydroxypalmitoyl-[acyl-carrier protein] + NADP+ <=> 3-Oxohexadecanoyl-[acp] + NADPH + H+ (R04543, EC 1.1.1.100). Catalysed by 3-oxoacyl-[acyl-carrier protein] reductase: RO1_02470, RO1_41810.
trans-Hexadec-2-enoyl-[acp] <=> Hexadecanoyl-[acp]. Hexadecanoyl-[acp] + NAD+ <=> trans-Hexadec-2-enoyl-[acp] + NADH + H+ (R04969, EC 1.3.1.9). Catalysed by enoyl-[acyl-carrier protein] reductase II: RO1_41790.
Acyl-[acyl-carrier protein] + Malonyl-[acyl-carrier protein] => 3-Oxoacyl-[acyl-carrier protein]. Acyl-[acyl-carrier protein] + Malonyl-[acyl-carrier protein] <=> 3-Oxoacyl-[acyl-carrier protein] + CO2 + Acyl-carrier protein (R02768, EC 2.3.1.179). Catalysed by 3-oxoacyl-[acyl-carrier-protein] synthase II: RO1_41820.
3-Oxoacyl-[acyl-carrier protein] <=> (3R)-3-Hydroxyacyl-[acyl-carrier protein]. (3R)-3-Hydroxyacyl-[acyl-carrier protein] + NADP+ <=> 3-Oxoacyl-[acyl-carrier protein] + NADPH + H+ (R02767, EC 1.1.1.100). Catalysed by 3-oxoacyl-[acyl-carrier protein] reductase: RO1_02470, RO1_41810.
trans-2,3-Dehydroacyl-[acyl-carrier protein] <=> Acyl-[acyl-carrier protein]. Acyl-[acyl-carrier protein] + NAD+ <=> trans-2,3-Dehydroacyl-[acyl-carrier protein] + NADH + H+ (R01403, EC 1.3.1.9). Catalysed by enoyl-[acyl-carrier protein] reductase II: RO1_41790.
Hexadecanoyl-[acp] + Malonyl-[acyl-carrier protein] => 3-Oxostearoyl-[acp]. Hexadecanoyl-[acp] + Malonyl-[acyl-carrier protein] <=> 3-Oxostearoyl-[acp] + Acyl-carrier protein + CO2 (R07762, EC 2.3.1.179). Catalysed by 3-oxoacyl-[acyl-carrier-protein] synthase II: RO1_41820.
3-Oxostearoyl-[acp] <=> (3R)-3-Hydroxyoctadecanoyl-[acyl-carrier protein]. 3-Oxostearoyl-[acp] + NADPH + H+ <=> (3R)-3-Hydroxyoctadecanoyl-[acyl-carrier protein] + NADP+ (R07763, EC 1.1.1.100). Catalysed by 3-oxoacyl-[acyl-carrier protein] reductase: RO1_02470, RO1_41810.
(2E)-Octadecenoyl-[acp] <=> Octadecanoyl-[acyl-carrier protein]. (2E)-Octadecenoyl-[acp] + NADH + H+ <=> Octadecanoyl-[acyl-carrier protein] + NAD+ (R07765, EC 1.3.1.9). Catalysed by enoyl-[acyl-carrier protein] reductase II: RO1_41790.

Other genes on the map
RO1_22740: acyl carrier protein [K02078]
RO1_41780: acyl carrier protein [K02078]
